Central Metabolism in Thermoflexus hugenholtzii JAD2
Subsystem of EMBL GEMs Thermoflexus hugenholtzii JAD2, a genome-scale metabolic model of Thermoflexus hugenholtzii JAD2. It holds 6 reactions and 10 genes.
The model file names no subsystems; reactions are grouped by the subsystem or pathway that their identifiers have in BiGG, VMH, KEGG or MetaCyc, so a group may be only a fragment of its pathway.

1. Glycerol-3-phosphate dehydrogenase (FAD), EC 1.1.99.5
   Flavin adenine dinucleotide oxidized + Glycerol 3-phosphate → Dihydroxyacetone phosphate + Flavin adenine dinucleotide reduced  (cytosol)
   Genes: CFB18_RS14700 [WP_088572550_1]

2. Gamma-hydroxybutyrate dehydrogenase (NADPH), EC 1.1.1.-, 1.1.1.
   H+ + Nicotinamide adenine dinucleotide phosphate - reduced + Succinic semialdehyde ⇌ Gamma-hydroxybutyrate + Nicotinamide adenine dinucleotide phosphate  (cytosol)
   Genes: CFB18_RS03620 [WP_088570446_1]

3. Isobutyryl-CoA mutase, EC 5.4.99.13
   Butanoyl-CoA ⇌ Isobutyryl-CoA  (cytosol)
   Genes: CFB18_RS00255 [WP_088569808_1] and CFB18_RS08440 [WP_088571370_1]

4. 2-ketoglutarate ferredoxin oxidoreductase
   2-Oxoglutarate + Coenzyme A + Ferredoxin (oxidized form 4:2) → CO2 + H+ + Succinyl-CoA + Ferredoxin (reduced form 4:2)  (cytosol)
   Genes: CFB18_RS07520 [WP_088571182_1] and CFB18_RS10560 [WP_088571773_1] and CFB18_RS10570 [WP_088571774_1] and CFB18_RS10575 [WP_088571775_1]

5. Pyruvate synthase
   Coenzyme A + Pyruvate + Ferredoxin (oxidized form 4:2) → Acetyl-CoA + CO2 + H+ + Ferredoxin (reduced form 4:2)  (cytosol)
   Genes: nifJ [WP_088571767_1]

6. Pyruvate,phosphate dikinase., EC 2.7.9.1
   ATP + Phosphate + Pyruvate → AMP + H+ + Phosphoenolpyruvate + Diphosphate  (cytosol)
   Genes: ppdK [WP_088569959_1]

Genes: CFB18_RS14700, CFB18_RS03620, CFB18_RS00255, CFB18_RS08440, CFB18_RS07520, CFB18_RS10560, CFB18_RS10570, CFB18_RS10575, nifJ, ppdK